FAD biosynthesis in Candidatus Sulfurimonas marisnigri

Class: Cofactor biosynthesis. Proteins placed by automatic annotation (unreviewed entries).

Sub-pathway: FAD from FMN
Step 1 of 1: FAD synthase (EC 2.7.7.2); riboflavin kinase (EC 2.7.1.26). Genes: HUE87_08345 (A0A7S7M2E7)
  FMN + ATP + H(+) = FAD + diphosphate [RHEA:17237]
  riboflavin + ATP = FMN + ADP + H(+) [RHEA:14357]
